Porphyrin metabolism - Azospirillum thiophilum
KEGG pathway ati00860
Organism: Azospirillum thiophilum (Prokaryotes > Bacteria > Alphaproteobacteria > Azospirillum)
The steps and any description are KEGG's general ones. This genome's genes are matched to them by orthology.
Class: Metabolism > Metabolism of cofactors and vitamins

## Cobalamin biosynthesis, cobyrinate a,c-diamide => cobalamin (module M00122, complete in this genome)
Step 1: Cob(II)yrinate a,c diamide => Adenosyl cobyrinate a,c diamide. 2 ATP + 2 Cob(II)yrinate a,c diamide + [Reduced NADPH---hemoprotein reductase] <=> 2 Triphosphate + 2 Adenosyl cobyrinate a,c diamide + [Oxidized NADPH---hemoprotein reductase] (R12184, EC 2.5.1.17). Catalysed by cob(I)alamin adenosyltransferase: AL072_30065; cob(I)alamin adenosyltransferase: AL072_12775.
Step 2: Adenosyl cobyrinate a,c diamide => Adenosyl cobyrinate hexaamide. Adenosyl cobyrinate a,c diamide + 4 L-Glutamine + 4 ATP + 4 H2O <=> Adenosyl cobyrinate hexaamide + 4 L-Glutamate + 4 Orthophosphate + 4 ADP (R05225, EC 6.3.5.10). Catalysed by adenosylcobyric acid synthase: AL072_12770.
Step 3: Adenosyl cobyrinate hexaamide => Adenosyl cobinamide. ATP + Adenosyl cobyrinate hexaamide + (R)-1-Aminopropan-2-ol <=> ADP + Orthophosphate + Adenosyl cobinamide (R07302, EC 6.3.1.10). Catalysed by cobalamin biosynthesis protein CobC: AL072_13005; adenosylcobinamide-phosphate synthase: AL072_00965, AL072_13010.
Step 4: Adenosyl cobinamide => Adenosyl cobinamide phosphate. Adenosyl cobinamide + ATP <=> Adenosyl cobinamide phosphate + ADP (R05221, EC 2.7.1.156). Catalysed by adenosylcobinamide kinase / adenosylcobinamide-phosphate guanylyltransferase: AL072_12780. Alternatively: Adenosyl cobinamide + GTP <=> Adenosyl cobinamide phosphate + GDP (R06558, EC 2.7.1.156). Catalysed by adenosylcobinamide kinase / adenosylcobinamide-phosphate guanylyltransferase: AL072_12780.
  Alternative to steps 3-4: Adenosyl cobyrinate hexaamide => Adenosyl cobinamide phosphate. Adenosyl cobyrinate hexaamide + D-1-Aminopropan-2-ol O-phosphate + ATP <=> Adenosyl cobinamide phosphate + ADP + Orthophosphate (R06529, EC 6.3.1.10). Catalysed by cobalamin biosynthesis protein CobC: AL072_13005; adenosylcobinamide-phosphate synthase: AL072_00965, AL072_13010.
Step 5: Adenosyl cobinamide phosphate => Adenosine-GDP-cobinamide. Adenosyl cobinamide phosphate + GTP <=> Adenosine-GDP-cobinamide + Diphosphate (R05222, EC 2.7.7.62). Catalysed by adenosylcobinamide kinase / adenosylcobinamide-phosphate guanylyltransferase: AL072_12780.
Step 6: New starting compound: Dimethylbenzimidazole => N1-(5-Phospho-alpha-D-ribosyl)-5,6-dimethylbenzimidazole. Nicotinate D-ribonucleotide + Dimethylbenzimidazole <=> Nicotinate + N1-(5-Phospho-alpha-D-ribosyl)-5,6-dimethylbenzimidazole + H+ (R04148, EC 2.4.2.21). Catalysed by nicotinate-nucleotide--dimethylbenzimidazole phosphoribosyltransferase: AL072_01860.
Step 7: N1-(5-Phospho-alpha-D-ribosyl)-5,6-dimethylbenzimidazole => alpha-Ribazole. N1-(5-Phospho-alpha-D-ribosyl)-5,6-dimethylbenzimidazole + H2O <=> alpha-Ribazole + Orthophosphate (R04594, EC 3.1.3.73). Catalysed by alpha-ribazole phosphatase: AL072_06920.
Step 8: Adenosine-GDP-cobinamide + alpha-Ribazole => Cobamide coenzyme. Cobamide coenzyme + GMP <=> Adenosine-GDP-cobinamide + alpha-Ribazole (R05223, EC 2.7.8.26). Catalysed by adenosylcobinamide-GDP ribazoletransferase: AL072_06925.

## Cobalamin biosynthesis, anaerobic, uroporphyrinogen III => sirohydrochlorin => cobyrinate a,c-diamide (module M00924, partly present)
Step 1: Uroporphyrinogen III => Precorrin 2. 2 S-Adenosyl-L-methionine + Uroporphyrinogen III <=> 2 S-Adenosyl-L-homocysteine + Precorrin 2 (R03194, EC 2.1.1.107). Catalysed by uroporphyrin-III C-methyltransferase: AL072_25375, AL072_31240.
Step 2: Precorrin 2 => Sirohydrochlorin. Precorrin 2 + NAD+ <=> Sirohydrochlorin + NADH + H+ (R03947, EC 1.3.1.76). Catalysed by precorrin-2 dehydrogenase: AL072_00165.
Step 3: Sirohydrochlorin => Cobalt-sirohydrochlorin. Reaction R05807. No gene is listed for this step.
Step 4: Cobalt-sirohydrochlorin => Cobalt-factor III. Cobalt-sirohydrochlorin + S-Adenosyl-L-methionine <=> Cobalt-factor III + S-Adenosyl-L-homocysteine (R05808, EC 2.1.1.151). Catalysed by precorrin-2/cobalt-factor-2 C20-methyltransferase: AL072_25340.
Step 5: Cobalt-factor III => Cobalt-precorrin 4. S-Adenosyl-L-methionine + Cobalt-factor III + Reduced acceptor <=> S-Adenosyl-L-homocysteine + Cobalt-precorrin 4 + Acceptor (R11580, EC 2.1.1.272). Catalysed by precorrin-3B C17-methyltransferase / cobalt-factor III methyltransferase: AL072_25345.
Step 6: Cobalt-precorrin 4 => Cobalt-precorrin 5A. Cobalt-precorrin 4 + S-Adenosyl-L-methionine <=> Cobalt-precorrin 5A + S-Adenosyl-L-homocysteine (R05810, EC 2.1.1.271). Catalysed by precorrin-4/cobalt-precorrin-4 C11-methyltransferase: AL072_25365.
Step 7: Cobalt-precorrin 5A => Cobalt-precorrin 5B. Cobalt-precorrin 5A + H2O <=> Cobalt-precorrin 5B + Acetaldehyde (R07772, EC 3.7.1.12). Catalysed by cobalt-precorrin 5A hydrolase: AL072_25360.
Step 8: Cobalt-precorrin 5B => Cobalt-precorrin 6. Cobalt-precorrin 5B + S-Adenosyl-L-methionine <=> Cobalt-precorrin 6 + S-Adenosyl-L-homocysteine (R07773, EC 2.1.1.195). Catalysed by cobalt-precorrin-5B (C1)-methyltransferase: AL072_25370.
Step 9: Cobalt-precorrin 6 => Cobalt-dihydro-precorrin 6. Cobalt-precorrin 6 + NADH + H+ <=> Cobalt-dihydro-precorrin 6 + NAD+ (R05812, EC 1.3.1.106). Catalysed by precorrin-6A/cobalt-precorrin-6A reductase: AL072_25350.
Step 10: Cobalt-dihydro-precorrin 6 => Cobalt-precorrin 7. Cobalt-dihydro-precorrin 6 + S-Adenosyl-L-methionine <=> Cobalt-precorrin 7 + S-Adenosyl-L-homocysteine + CO2 (R07774, EC 2.1.1.196). Catalysed by precorrin-6B C5,15-methyltransferase / cobalt-precorrin-6B C5,C15-methyltransferase: AL072_25355.
Step 11: Cobalt-precorrin 7 => Cobalt-precorrin 8. Cobalt-precorrin 7 + S-Adenosyl-L-methionine <=> Cobalt-precorrin 8 + S-Adenosyl-L-homocysteine (R07775, EC 2.1.1.289). Catalysed by precorrin-6B C5,15-methyltransferase / cobalt-precorrin-6B C5,C15-methyltransferase: AL072_25355.
Step 12: Cobalt-precorrin 8 <=> Cobyrinate (R05814, EC 5.4.99.60). Catalysed by precorrin-8X/cobalt-precorrin-8 methylmutase: cobH (AL072_25335).
Step 13: Cobyrinate => Cob(II)yrinate a,c diamide. Cobyrinate + 2 L-Glutamine + 2 ATP + 2 H2O <=> Cob(II)yrinate a,c diamide + 2 L-Glutamate + 2 ADP + 2 Orthophosphate (R05815, EC 6.3.5.11). Catalysed by cobyrinic acid a,c-diamide synthase: AL072_25380.

## Heme biosynthesis, plants and bacteria, glutamate => heme (module M00121, partly present)
Step 1: L-Glutamate => L-Glutamyl-tRNA(Glu). tRNA(Glu) + L-Glutamate + ATP <=> L-Glutamyl-tRNA(Glu) + Diphosphate + AMP (R05578, EC 6.1.1.17). Catalysed by glutamyl-tRNA synthetase: AL072_07505, AL072_12600.
Step 2: L-Glutamyl-tRNA(Glu) => (S)-4-Amino-5-oxopentanoate. L-Glutamyl-tRNA(Glu) + NADPH + H+ <=> (S)-4-Amino-5-oxopentanoate + tRNA(Glu) + NADP+ (R04109, EC 1.2.1.70). Catalysed by glutamyl-tRNA reductase: AL072_03690.
Step 3: (S)-4-Amino-5-oxopentanoate => 5-Aminolevulinate. Reaction R02272. No gene is listed for this step.
Step 4: 5-Aminolevulinate => Porphobilinogen. 2 5-Aminolevulinate <=> Porphobilinogen + 2 H2O (R00036, EC 4.2.1.24). Catalysed by porphobilinogen synthase: AL072_11695.
Step 5: Porphobilinogen => Hydroxymethylbilane. 4 Porphobilinogen + H2O <=> Hydroxymethylbilane + 4 Ammonia (R00084, EC 2.5.1.61). Catalysed by hydroxymethylbilane synthase: AL072_06015.
Step 6: Hydroxymethylbilane => Uroporphyrinogen III. Hydroxymethylbilane <=> Uroporphyrinogen III + H2O (R03165, EC 4.2.1.75). Catalysed by uroporphyrinogen-III synthase: AL072_06010, AL072_29670.
Step 7: Uroporphyrinogen III => Coproporphyrinogen III. Uroporphyrinogen III <=> Coproporphyrinogen III + 4 CO2 (R03197, EC 4.1.1.37). Catalysed by uroporphyrinogen decarboxylase: AL072_04555.
Step 8: Coproporphyrinogen III => Protoporphyrinogen IX. Coproporphyrinogen III + Oxygen <=> Protoporphyrinogen IX + 2 CO2 + 2 H2O (R03220, EC 1.3.3.3). Catalysed by coproporphyrinogen III oxidase: AL072_14820. Alternatively: Coproporphyrinogen III + 2 S-Adenosyl-L-methionine <=> Protoporphyrinogen IX + 2 CO2 + 2 L-Methionine + 2 5'-Deoxyadenosine (R06895, EC 1.3.98.3). Catalysed by oxygen-independent coproporphyrinogen III oxidase: AL072_05550.
Step 9: Protoporphyrinogen IX => Protoporphyrin. Protoporphyrinogen IX + 3 Acceptor <=> Protoporphyrin + 3 Reduced acceptor (R12605, EC 1.3.99.-). Catalysed by protoporphyrinogen IX oxidase: AL072_04565, AL072_11300, AL072_17920.
Step 10: Protoporphyrin => Heme. Protoporphyrin + Fe2+ <=> Heme + 2 H+ (R00310, EC 4.98.1.1). Catalysed by protoporphyrin/coproporphyrin ferrochelatase: AL072_04560.

## Cobalamin biosynthesis, aerobic, uroporphyrinogen III => precorrin 2 => cobyrinate a,c-diamide (module M00925, partly present)
Step 1: Uroporphyrinogen III => Precorrin 2. Reaction R03194 (AL072_25375, AL072_31240), as in step 1 of module M00924.
Step 2: Precorrin 2 => Precorrin 3A. S-Adenosyl-L-methionine + Precorrin 2 <=> S-Adenosyl-L-homocysteine + Precorrin 3A + H+ (R03948, EC 2.1.1.130). Catalysed by precorrin-2/cobalt-factor-2 C20-methyltransferase: AL072_25340.
Step 3: Precorrin 3A => Precorrin 3B. Precorrin 3A + Oxygen + NADH + H+ <=> Precorrin 3B + NAD+ + H2O (R05217, EC 1.14.13.83). Catalysed by precorrin-3B synthase: AL072_25330.
Step 4: Precorrin 3B => Precorrin 4. S-Adenosyl-L-methionine + Precorrin 3B <=> S-Adenosyl-L-homocysteine + Precorrin 4 (R05180, EC 2.1.1.131). Catalysed by precorrin-3B C17-methyltransferase / cobalt-factor III methyltransferase: AL072_25345.
Step 5: Precorrin 4 => Precorrin 5. S-Adenosyl-L-methionine + Precorrin 4 <=> S-Adenosyl-L-homocysteine + Precorrin 5 (R05181, EC 2.1.1.133). Catalysed by precorrin-4/cobalt-precorrin-4 C11-methyltransferase: AL072_25365.
Step 6: Precorrin 5 => Precorrin 6X. Reaction R05219. No gene is listed for this step.
Step 7: Precorrin 6X => Precorrin 6Y. Precorrin 6Y + NADP+ <=> Precorrin 6X + NADPH + H+ (R05150, EC 1.3.1.54). Catalysed by precorrin-6A/cobalt-precorrin-6A reductase: AL072_25350.
Step 8: Precorrin 6Y => Precorrin 8X. 2 S-Adenosyl-L-methionine + Precorrin 6Y <=> 2 S-Adenosyl-L-homocysteine + Precorrin 8X + CO2 (R05149, EC 2.1.1.132). Catalysed by precorrin-6B C5,15-methyltransferase / cobalt-precorrin-6B C5,C15-methyltransferase: AL072_25355.
Step 9: Precorrin 8X <=> Hydrogenobyrinate (R05177, EC 5.4.99.61). Catalysed by precorrin-8X/cobalt-precorrin-8 methylmutase: cobH.
Step 10: Hydrogenobyrinate => Hydrogenobyrinate a,c diamide. Hydrogenobyrinate + 2 L-Glutamine + 2 ATP + 2 H2O <=> Hydrogenobyrinate a,c diamide + 2 Orthophosphate + 2 L-Glutamate + 2 ADP (R05224, EC 6.3.5.9). Catalysed by cobyrinic acid a,c-diamide synthase: AL072_25380.
Step 11: Hydrogenobyrinate a,c diamide => Cob(II)yrinate a,c diamide. Hydrogenobyrinate a,c diamide + Cobalt ion + ATP + H2O <=> Cob(II)yrinate a,c diamide + Orthophosphate + ADP + H+ (R05227, EC 6.6.1.2). Catalysed by cobaltochelatase CobN: AL072_25325; cobaltochelatase CobS: AL072_04190; cobaltochelatase CobT: AL072_04195.

## Further reactions
  Coproporphyrin III => Fe-coproporphyrin III. Fe-coproporphyrin III + 2 H+ <=> Coproporphyrin III + Fe2+ (R11329, EC 4.99.1.9). Catalysed by protoporphyrin/coproporphyrin ferrochelatase: AL072_04560.
  Glycine => 5-Aminolevulinate. Succinyl-CoA + Glycine <=> 5-Aminolevulinate + CoA + CO2 (R00830, EC 2.3.1.37). Catalysed by 5-aminolevulinate synthase: AL072_05625.
  Cob(I)yrinate a,c diamide => Adenosyl cobyrinate a,c diamide. Cob(I)yrinate a,c diamide + ATP <=> Adenosyl cobyrinate a,c diamide + Triphosphate (R05220, EC 2.5.1.17). Catalysed by cob(I)alamin adenosyltransferase: AL072_30065; cob(I)alamin adenosyltransferase: AL072_12775.
  Uroporphyrinogen I => Coproporphyrinogen I. Uroporphyrinogen I <=> Coproporphyrinogen I + 4 CO2 (R04972, EC 4.1.1.37). Catalysed by uroporphyrinogen decarboxylase: AL072_04555.
  Fe2+ => Fe3+. Oxygen + 4 Fe2+ + 4 H+ <=> 4 Fe3+ + 2 H2O (R00078, EC 1.16.3.1). Catalysed by bacterioferritin: AL072_06995, AL072_07000.
  Heme => Heme O. Heme + H2O + trans,trans-Farnesyl diphosphate <=> Heme O + Diphosphate (R07411, EC 2.5.1.141). Catalysed by heme o synthase: AL072_13610.
  Heme O => Heme A. Heme O + H2O + 2 Acceptor <=> Heme A + 2 Reduced acceptor (R07412, EC 1.17.99.9). Catalysed by heme a synthase: AL072_05710.
  Heme => Biliverdin-IX-delta + Fe2+. Heme + 3 Reduced acceptor + 3 Oxygen <=> Biliverdin-IX-delta + CO + Fe2+ + 3 Acceptor + 3 H2O (R11816, EC 1.14.99.58). Catalysed by heme oxygenase (biliverdin-IX-beta and delta-forming): AL072_04260.
  Heme => Biliverdin-IX-beta + Fe2+. Heme + 3 Reduced acceptor + 3 Oxygen <=> Biliverdin-IX-beta + CO + Fe2+ + 3 Acceptor + 3 H2O (R11817, EC 1.14.99.58). Catalysed by heme oxygenase (biliverdin-IX-beta and delta-forming): AL072_04260.
  Cob(I)alamin => Cobamide coenzyme. ATP + Cob(I)alamin <=> Triphosphate + Cobamide coenzyme (R01492, EC 2.5.1.17). Catalysed by cob(I)alamin adenosyltransferase: AL072_30065; cob(I)alamin adenosyltransferase: AL072_12775.
  Cobinamide => Adenosyl cobinamide. ATP + Cobinamide <=> Triphosphate + Adenosyl cobinamide (R07268, EC 2.5.1.17). Catalysed by cob(I)alamin adenosyltransferase: AL072_30065; cob(I)alamin adenosyltransferase: AL072_12775.

## Modules complete in this genome
  Cobalamin biosynthesis, cobyrinate a,c-diamide => cobalamin (M00122)
